# Protein translocation > chloroplast > inner envelope TIC translocation system > translocation channel (Tic110)

Organism: Triticum aestivum
Source: MapMan bin assignment (PLAZA 5.0)

Genes assigned to this bin (6):
- LOC123047003 (protein TIC110, chloroplastic)
- LOC123047013 (protein TIC110, chloroplastic)
- LOC123122431 (protein TIC110, chloroplastic)
- LOC123122440 (protein TIC110, chloroplastic)
- LOC123181279 (protein TIC110, chloroplastic)
- LOC123181280 (protein TIC110, chloroplastic)

Identifier: 23.1.3.2
Parent bin: Protein translocation > chloroplast > inner envelope TIC translocation system
